# Starch and sucrose metabolism - Entomoplasma freundtii
KEGG pathway efr00500
Organism: Entomoplasma freundtii (Prokaryotes > Bacteria > Mycoplasmatota > Entomoplasma)
The steps and any description are KEGG's general ones. This genome's genes are matched to them by orthology.
Class: Metabolism > Carbohydrate metabolism

[Reactions]
  D-Glucose 1-phosphate <=> D-Glucose 6-phosphate (R08639, EC 5.4.2.2). Catalysed by phosphoglucomutase: manB (EFREU_v1c04780).
  D-Glucose 6-phosphate <=> D-Fructose 6-phosphate (R00771, EC 5.3.1.9). Catalysed by glucose-6-phosphate isomerase: pgi (EFREU_v1c05070).
  alpha,alpha-Trehalose => alpha,alpha'-Trehalose 6-phosphate. alpha,alpha-Trehalose + Protein N(pi)-phospho-L-histidine <=> alpha,alpha'-Trehalose 6-phosphate + Protein histidine (R02780, EC 2.7.1.201). Catalysed by sugar PTS system EIIA component: crr (EFREU_v1c01910); trehalose PTS system EIIBC or EIIBCA component: treB (EFREU_v1c02300).
  Cellobiose => 6-Phospho-beta-D-glucosyl-(1,4)-D-glucose. Protein N(pi)-phospho-L-histidine + Cellobiose <=> Protein histidine + 6-Phospho-beta-D-glucosyl-(1,4)-D-glucose (R11172, EC 2.7.1.205). Catalysed by cellobiose PTS system EIIA component: celC (EFREU_v1c02860); cellobiose PTS system EIIB component: celA (EFREU_v1c02950); cellobiose PTS system EIIC component: celB (EFREU_v1c02900), celB (EFREU_v1c02910).
  6-Phospho-beta-D-glucosyl-(1,4)-D-glucose => D-Glucose 6-phosphate + D-Glucose. 6-Phospho-beta-D-glucosyl-(1,4)-D-glucose + H2O <=> D-Glucose + D-Glucose 6-phosphate (R00839, EC 3.2.1.86). Catalysed by 6-phospho-beta-glucosidase: bglA (EFREU_v1c02310), bglA (EFREU_v1c00270).
  Maltose => Maltose 6'-phosphate. Protein N(pi)-phospho-L-histidine + Maltose <=> Protein histidine + Maltose 6'-phosphate (R04111, EC 2.7.1.208). Catalysed by sugar PTS system EIIA component: crr; maltose/glucose PTS system EIICB component: EFREU_v1c03140.
  Sucrose => D-Glucose + D-Fructose. Sucrose + H2O <=> D-Fructose + D-Glucose (R00801, EC 3.2.1.26). Catalysed by beta-fructofuranosidase: EFREU_v1c01520, scrB (EFREU_v1c00230).
  Sucrose => Sucrose 6-phosphate. Sucrose + Protein N(pi)-phospho-L-histidine <=> Sucrose 6-phosphate + Protein histidine (R00811, EC 2.7.1.211). Catalysed by sucrose PTS system EIIBCA or EIIBC component: scrA (EFREU_v1c00240), scrA (EFREU_v1c01820).
  Sucrose 6-phosphate => D-Fructose + D-Glucose 6-phosphate. Sucrose 6-phosphate + H2O <=> D-Fructose + D-Glucose 6-phosphate (R03921, EC 3.2.1.26). Catalysed by beta-fructofuranosidase: EFREU_v1c01520, scrB.
